Beta-ketoadipate pathway in Phytopseudomonas daroniae

Class: Aromatic compound metabolism. Proteins placed by automatic annotation (unreviewed entries).

Sub-pathway: 5-oxo-4,5-dihydro-2-furylacetate from catechol
Step 1 of 3: catechol 1,2-dioxygenase (EC 1.13.11.1). Genes: catA (DNK06_19060, A0A4Q9QHW1)
  catechol + O2 = cis,cis-muconate + 2 H(+) [RHEA:23852]
Step 3 of 3: muconolactone Delta-isomerase (EC 5.3.3.4). Genes: catC (DNK06_19065, A0A4Q9QIU3)
  (S)-muconolactone = (4,5-dihydro-5-oxofuran-2-yl)-acetate [RHEA:12348]

Sub-pathway: acetyl-CoA and succinyl-CoA from 3-oxoadipate
Step 1 of 2: 3-oxoadipate CoA-transferase (EC 2.8.3.6). Genes: DNK06_20545 (A0A4Q9QGU1), DNK06_19045 (A0A4Q9QHT4), DNK06_17265 (A0A4Q9QJ87), DNK06_17270 (A0A4Q9QJN7), DNK06_15865 (A0A4Q9QK72), DNK06_19050 (A0A4V2KAE4)
  3-oxoadipate + succinyl-CoA = 3-oxoadipyl-CoA + succinate [RHEA:12048]
